Protein kinase A catalytic subunit

Organism: Mus musculus

Subunits:
cAMP-dependent protein kinase catalytic subunit alpha (Prkaca, UniProt Q9JID0), EC 2.7.11.11. Phosphorylates a large number of substrates in the cytoplasm and the nucleus. Regulates the abundance of compartmentalized pools of its regulatory subunits through phosphorylation of PJA2 which binds and ubiquitinates these subunits, leading to their subsequent proteolysis. Phosphorylates CDC25B, ABL1, NFKB1, CLDN3, PSMC5/RPT6, PJA2, RYR2, RORA and VASP. RORA is activated by phosphorylation. Required for glucose-mediated adipogenic differentiation increase and osteogenic differentiation inhibition from osteoblasts. Involved in the regulation of platelets in response to thrombin and collagen; maintains circulating platelets in a resting state by phosphorylating proteins in numerous platelet inhibitory pathways when in complex with NF-kappa-B (NFKB1 and NFKB2) and I-kappa-B-alpha (NFKBIA), but thrombin and collagen disrupt these complexes and free active PRKACA stimulates platelets and leads to platelet aggregation by phosphorylating VASP. Prevents the antiproliferative and anti-invasive effects of alpha-difluoromethylornithine in breast cancer cells when activated. RYR2 channel activity is potentiated by phosphorylation in presence of luminal Ca(2+), leading to reduced amplitude and increased frequency of store overload-induced Ca(2+) release (SOICR) characterized by an increased rate of Ca(2+) release and propagation velocity of spontaneous Ca(2+) waves, despite reduced wave amplitude and resting cytosolic Ca(2+). PSMC5/RPT6 activation by phosphorylation stimulates proteasome. Negatively regulates tight junctions (TJs) in ovarian cancer cells via CLDN3 phosphorylation. NFKB1 phosphorylation promotes NF-kappa-B p50-p50 DNA binding. Involved in embryonic development by down-regulating the Hedgehog (Hh) signaling pathway that determines embryo pattern formation and morphogenesis. Prevents meiosis resumption in prophase-arrested oocytes via CDC25B inactivation by phosphorylation. May also regulate rapid eye movement (REM) sleep in the pedunculopontine tegmental (PPT). Phosphorylates APOBEC3G and AICDA. Phosphorylates HSF1; this phosphorylation promotes HSF1 nuclear localization and transcriptional activity upon heat shock (By similarity). Isoform 2 phosphorylates and activates ABL1 in sperm flagellum to promote spermatozoa capacitation (By similarity).
cAMP-dependent protein kinase catalytic subunit beta (Prkacb, UniProt Q3UTH5), EC 2.7.11.11. Mediates cAMP-dependent signaling triggered by receptor binding to GPCRs. PKA activation regulates diverse cellular processes such as cell proliferation, the cell cycle, differentiation and regulation of microtubule dynamics, chromatin condensation and decondensation, nuclear envelope disassembly and reassembly, as well as regulation of intracellular transport mechanisms and ion flux (PubMed:9368018). Regulates the abundance of compartmentalized pools of its regulatory subunits through phosphorylation of PJA2 which binds and ubiquitinates these subunits, leading to their subsequent proteolysis. Phosphorylates GPKOW which regulates its ability to bind RNA (By similarity).

Reactions it takes part in:
Protein kinase A + 4 cAMP <=> 2 Protein kinase A regulatory subunit + 2 Protein kinase A catalytic subunit